Organism: Rattus norvegicus (translated from human by orthology)

Regulation collected from pathway and interaction resources:
Signalling regulators without a cited paper, each activates [this gene product]: Gast [Wang]

Target: Lipf
Identifier: P04634
Protein name: Gastric triacylglycerol lipase